# ABC transporters - Zhouia spongiae
KEGG pathway zsp02010
Organism: Zhouia spongiae (Prokaryotes > Bacteria > Bacteroidota > Zhouia)
The steps and any description are KEGG's general ones. This genome's genes are matched to them by orthology.
Class: Environmental Information Processing > Membrane transport

Interactions and regulation (reference wiring, genes placed by orthology)
Key: -> activation, -| inhibition, => induced expression, =| repressed expression, --- binding, -+- dissociation, ..> indirect effect, -/- lost interaction, ... state change.
Alkanesulfonate is linked to MQE36_07980 [ssuA] (relation type not given)
Lipoprotein is linked to the complex of MQE36_13660 [lolD] + MQE36_05270 [lolC_E_F]/MQE36_09135 [lolC_E_F] (relation type not given)
Lipopolysaccharide is linked to the complex of lptB/MQE36_03650 [lptB] + MQE36_10090 [lptG] + MQE36_12195 [lptF] (relation type not given)
Phospholipid is linked to the complex of MQE36_08190 [mlaF]/MQE36_09250 [mlaF] + MQE36_08195 [mlaE]/MQE36_09245 [mlaE] + MQE36_09255 [mlaD]/MQE36_15160 [mlaD] (relation type not given)

Genes
MQE36_07980: hypothetical protein [K15553]
MQE36_09255: MlaD family protein [K02067]
MQE36_15160: MlaD family protein [K02067]
MQE36_08195: ABC transporter permease [K02066]
MQE36_09245: ABC transporter permease [K02066]
MQE36_08190: ATP-binding cassette domain-containing protein [K02065]
MQE36_09250: ATP-binding cassette domain-containing protein [K02065]
MQE36_05270: ABC transporter permease [K09808]
MQE36_09135: FtsX-like permease family protein [K09808]
MQE36_13660: ABC transporter ATP-binding protein [K09810; EC 7.6.2.-]
MQE36_12195: LptF/LptG family permease [K07091]
MQE36_10090: LptF/LptG family permease [K11720]
MQE36_03650: ATP-binding cassette domain-containing protein [K06861; EC 7.5.2.5]
lptB (MQE36_10965): LPS export ABC transporter ATP-binding protein [K06861; EC 7.5.2.5]
MQE36_03010: ABC transporter permease [K19341]
MQE36_03005: ABC transporter ATP-binding protein [K19340]
MQE36_03930: permease-like cell division protein FtsX [K09811]
MQE36_09115: ATP-binding cassette domain-containing protein [K09812]
MQE36_11205: ABC transporter ATP-binding protein/permease [K11085; EC 7.5.2.6]
MQE36_00630: ABC transporter ATP-binding protein/permease [K18889]
MQE36_01550: ABC transporter ATP-binding protein/permease [K18890]
MQE36_14565: cyclic peptide export ABC transporter [K06160]
